7-cyano-7-deazaguanine biosynthesis in Blastochloris tepida

Class: Purine metabolism. Proteins placed by automatic annotation (unreviewed entries).

Member: 7-cyano-7-deazaguanine synthase (EC 6.3.4.20). Genes: queC (BLTE_17040, A0A348G0D6)
  7-carboxy-7-carbaguanine + NH4(+) + 2 ATP = 7-cyano-7-carbaguanine + 2 AMP + 2 diphosphate + 2 H(+) [RHEA:27982]
